Aminoacyl-tRNA biosynthesis - Saccharothrix sp. 6-C
KEGG pathway sacx00970
Organism: Saccharothrix sp. 6-C (Prokaryotes > Bacteria > Actinomycetota > Saccharothrix)
The steps and any description are KEGG's general ones. This genome's genes are matched to them by orthology.
Only part of this genome's gene assignments is listed here.
Class: Genetic Information Processing > Translation

Reactions:
- L-Alanine => L-Alanyl-tRNA. ATP + L-Alanine + tRNA(Ala) <=> AMP + Diphosphate + L-Alanyl-tRNA (R03038, EC 6.1.1.7). Catalysed by alanyl-tRNA synthetase: alaS (IOD16_25510).
- L-Asparaginyl-tRNA(Asn) => L-Aspartyl-tRNA(Asn). L-Asparaginyl-tRNA(Asn) + L-Glutamate + Orthophosphate + ADP <=> L-Aspartyl-tRNA(Asn) + L-Glutamine + ATP + H2O (R04212, EC 6.3.5.6). Catalysed by aspartyl-tRNA(Asn)/glutamyl-tRNA(Gln) amidotransferase subunit A: gatA (IOD16_29995); aspartyl-tRNA(Asn)/glutamyl-tRNA(Gln) amidotransferase subunit B: gatB (IOD16_29985); aspartyl-tRNA(Asn)/glutamyl-tRNA(Gln) amidotransferase subunit C: gatC (IOD16_30000).
- Glutaminyl-tRNA => L-Glutamyl-tRNA(Gln). Glutaminyl-tRNA + L-Glutamate + Orthophosphate + ADP <=> L-Glutamyl-tRNA(Gln) + L-Glutamine + ATP + H2O (R03905, EC 6.3.5.7). Catalysed by aspartyl-tRNA(Asn)/glutamyl-tRNA(Gln) amidotransferase subunit A: gatA; aspartyl-tRNA(Asn)/glutamyl-tRNA(Gln) amidotransferase subunit B: gatB; aspartyl-tRNA(Asn)/glutamyl-tRNA(Gln) amidotransferase subunit C: gatC.
- L-Lysine => L-Lysyl-tRNA. ATP + L-Lysine + tRNA(Lys) <=> AMP + Diphosphate + L-Lysyl-tRNA (R03658, EC 6.1.1.6). Catalysed by lysyl-tRNA synthetase, class II: lysS (IOD16_38460).
- L-Methionine => L-Methionyl-tRNA. ATP + L-Methionine + tRNA(Met) <=> AMP + Diphosphate + L-Methionyl-tRNA (R03659, EC 6.1.1.10). Catalysed by methionyl-tRNA synthetase: IOD16_00470.
- L-Phenylalanine => L-Phenylalanyl-tRNA(Phe). ATP + L-Phenylalanine + tRNA(Phe) <=> AMP + Diphosphate + L-Phenylalanyl-tRNA(Phe) (R03660, EC 6.1.1.20). Catalysed by phenylalanyl-tRNA synthetase alpha chain: pheS (IOD16_26930).
- L-Proline => L-Prolyl-tRNA(Pro). ATP + L-Proline + tRNA(Pro) <=> AMP + Diphosphate + L-Prolyl-tRNA(Pro) (R03661, EC 6.1.1.15). Catalysed by prolyl-tRNA synthetase: IOD16_29050.
- L-Serine => L-Seryl-tRNA(Ser). ATP + L-Serine + tRNA(Ser) <=> AMP + Diphosphate + L-Seryl-tRNA(Ser) (R03662, EC 6.1.1.11). Catalysed by seryl-tRNA synthetase: serS (IOD16_37285).
- L-Tryptophan => L-Tryptophanyl-tRNA(Trp). ATP + L-Tryptophan + tRNA(Trp) <=> AMP + Diphosphate + L-Tryptophanyl-tRNA(Trp) (R03664, EC 6.1.1.2). Catalysed by tryptophanyl-tRNA synthetase: trpS (IOD16_01145), trpS (IOD16_32870).
- L-Aspartate => L-Aspartyl-tRNA(Asp). tRNA(Asp) + L-Aspartate + ATP <=> L-Aspartyl-tRNA(Asp) + Diphosphate + AMP (R05577, EC 6.1.1.12). Catalysed by aspartyl-tRNA synthetase: aspS (IOD16_08420).
- L-Serine => L-Seryl-tRNA(Sec). ATP + L-Serine + tRNA(Sec) <=> AMP + Diphosphate + L-Seryl-tRNA(Sec) (R08218, EC 6.1.1.11). Catalysed by seryl-tRNA synthetase: serS.

Other genes on the map:
- IOD16_33895: tRNA-Trp [K14235]
- IOD16_34040: tRNA-Tyr [K14236]
